Organism: Oryza brachyantha
Source: MapMan bin assignment (PLAZA 5.0)

Genes assigned to this bin (1):
- LOC102722691 (mitotic checkpoint serine/threonine-protein kinase BUB1)

MapMan bin: Cell cycle organisation > mitosis and meiosis > sister chromatid separation > spindle assembly checkpoint machinery > mitotic checkpoint kinase (BUB1)
Identifier: 13.3.4.5.1
Parent bin: Cell cycle organisation > mitosis and meiosis > sister chromatid separation > spindle assembly checkpoint machinery
